# Ribosome biogenesis in eukaryotes - Actinia tenebrosa (Australian red waratah sea anemone)
KEGG pathway aten03008
Organism: Actinia tenebrosa (Australian red waratah sea anemone) (Eukaryotes > Animals > other Eumetazoa > Cnidarians)
The steps and any description are KEGG's general ones. This genome's genes are matched to them by orthology.
Class: Genetic Information Processing > Translation

[Genes]
116302782: casein kinase II subunit beta-like [K03115]
116304948: casein kinase II subunit beta [K03115]
116296898: casein kinase II subunit alpha-like isoform X1 [K03097; EC 2.7.11.1]
116291604: nucleolar protein 6-like [K14544]
116298440: ribosomal RNA-processing protein 7 homolog A-like [K14545]
116288100: WD repeat-containing protein 43-like [K14546]
116297360: U3 small nucleolar RNA-associated protein 4 homolog [K14548]
116302204: U3 small nucleolar RNA-associated protein 15 homolog [K14549]
116293078: HEAT repeat-containing protein 1-like [K14550]
116289039: WD repeat-containing protein 75-like [K14552]
116297921: U3 small nucleolar RNA-associated protein 18 homolog isoform X1 [K14553]
116292954: WD repeat-containing protein 36-like [K14554]
116297298: transducin beta-like protein 3 isoform X1 [K14555]
116305264: WD repeat-containing protein 3-like [K14556]
116304082: U3 small nucleolar RNA-associated protein 6 homolog isoform X1 [K14557]
116306639: U3 small nucleolar ribonucleoprotein protein MPP10-like [K14559]
116293049: U3 small nucleolar ribonucleoprotein protein IMP3-like [K14560]
116307326: U3 small nucleolar ribonucleoprotein protein IMP4-like [K14561]
116297154: rRNA 2'-O-methyltransferase fibrillarin-like [K14563; EC 2.1.1.-]
116298072: nucleolar protein 56-like [K14564]
116295942: nucleolar protein 58-like [K14565]
116304264: NHP2-like protein 1 [K12845]
116295499: H/ACA ribonucleoprotein complex subunit CBF5-like [K11131; EC 5.4.99.-]
116301729: H/ACA ribonucleoprotein complex subunit 2-like protein [K11129]
116299008: H/ACA ribonucleoprotein complex subunit 1-like [K11128]
116287717: rRNA-processing protein FCF1 homolog [K14566]
116291345: U3 small nucleolar RNA-associated protein 14 homolog A-like [K14567]
116294948: ribonuclease 3-like [K03685; EC 3.1.26.3]
116305091: ribosomal RNA small subunit methyltransferase NEP1-like [K14568; EC 2.1.1.260]
116293913: ribosome biogenesis protein BMS1 homolog [K14569]
116286977: RNA cytidine acetyltransferase-like [K14521; EC 2.3.1.-]
116297539: RNA 3'-terminal phosphate cyclase-like protein [K11108]
116296206: ribonucleases P/MRP protein subunit POP1-like [K01164; EC 3.1.26.5]
116303495: ribonuclease P protein subunit p38-like [K14523; EC 3.1.26.5]
116297856: ribonuclease P protein subunit p29-like [K03538; EC 3.1.26.5]
116286785: ribonuclease P/MRP protein subunit POP5-like [K03537; EC 3.1.26.5]
116293214: ribonuclease P protein subunit p25-like protein [K14525; EC 3.1.26.5]
116298858: ribonuclease P protein subunit p20-like [K14527; EC 3.1.26.5]
116297486: ribonuclease P protein subunit p30-like [K03539; EC 3.1.26.5]
116307637: ribonuclease P protein subunit p40-like isoform X1 [K14530; EC 3.1.26.5]
116291613: uncharacterized protein LOC116291613 [K14530; EC 3.1.26.5]
116290941: RNA exonuclease 1 homolog [K14570; EC 3.1.-.-]
116291223: small RNA degrading nuclease 5-like isoform X1 [K14570; EC 3.1.-.-]
116295307: oligoribonuclease, mitochondrial-like [K13288; EC 3.1.-.-]
116305788: 5'-3' exoribonuclease 1-like [K12618; EC 3.1.13.-]
116306759: 5'-3' exoribonuclease 2-like [K12619; EC 3.1.13.-]
116289033: nucleolar GTP-binding protein 1-like [K06943]
116308252: nucleolar GTP-binding protein 2-like [K14537]
116290962: guanine nucleotide-binding protein-like 3 homolog [K14538]
116300637: nuclear valosin-containing protein-like [K14571]
116304384: midasin-like [K14572]
116290755: RNA-binding protein 28-like [K14573]
116299481: RNA-binding protein NOB1-like [K11883]
116289667: GTP-binding nuclear protein Ran [K07936]
116299231: exportin-1-like isoform X1 [K14290]
116306795: 60S ribosomal export protein NMD3-like [K07562]
116292710: nuclear RNA export factor 1-like [K14284]
116306649: NTF2-related export protein 1-like [K14285]
116293109: eukaryotic translation initiation factor 6 [K03264]
116294751: ribosome maturation protein SBDS-like [K14574]
116295880: elongation factor-like GTPase 1 isoform X1 [K14536; EC 3.6.5.-]
116290528: large subunit GTPase 1 homolog [K14539; EC 3.6.1.-]
116291530: ATPase family protein 2 homolog [K14575]
116303641: adenylate kinase isoenzyme 6-like [K18532; EC 2.7.4.3]
116294950: serine/threonine-protein kinase RIO1-like [K07178; EC 2.7.11.1]
116308658: serine/threonine-protein kinase rio2-like isoform X1 [K07179; EC 2.7.11.1]
116291065: 5S ribosomal RNA [K01981]
116288129: small nucleolar RNA U3 [K14483]
116304493: small nucleolar RNA U3 [K14483]
116288130: small nucleolar RNA U3 [K14483]
